Organism: Mus musculus (translated from human by orthology)
Evidence: text mining, prediction, high-throughput screens or automatic expansion of pathway diagrams; not curated as such by hand

Text-mined or predicted regulation:
1. Transcription factors without a cited paper, each regulates transcription of [this gene product]: Cebpa, Ctcf, E2f4, Egr1, Fos, Foxa1, Gata3, Hnf4a, Stat1 [PAZAR, DoRothEA confidence D]; Tfap2c [ENCODE-proximal, PAZAR, DoRothEA confidence D]; Zhx1 [ReMap, DoRothEA confidence D]

Target: Pacsin3
Identifier: Q99JB8
Protein name: Protein kinase C and casein kinase II substrate protein 3